Alpha-ribazole biosynthesis in Photorhabdus australis subsp. thailandensis

Class: Nucleoside biosynthesis. Proteins placed by automatic annotation (unreviewed entries).

Sub-pathway: alpha-ribazole from 5,6-dimethylbenzimidazole
Step 1 of 2: nicotinate-nucleotide--dimethylbenzimidazole phosphoribosyltransferase (EC 2.4.2.21). Genes: cobT (Ppb6_01980, A0A1C0U3Y8)
  5,6-dimethylbenzimidazole + nicotinate beta-D-ribonucleotide = alpha-ribazole 5'-phosphate + nicotinate + H(+) [RHEA:11196]
